# Arginine biosynthesis - Mycobacterium liflandii
KEGG pathway mli00220
Organism: Mycobacterium liflandii (Prokaryotes > Bacteria > Actinomycetota > Mycobacterium)
The steps and any description are KEGG's general ones. This genome's genes are matched to them by orthology.
Class: Metabolism > Amino acid metabolism

[Ornithine-ammonia cycle (module M00978, complete in this genome)]
1) Ammonia => L-Glutamine. ATP + L-Glutamate + Ammonia <=> ADP + Orthophosphate + L-Glutamine (R00253, EC 6.3.1.2). Catalysed by glutamine synthetase: glnA3 (MULP_02519), glnA1 (MULP_03521), glnA2 (MULP_03527), MULP_03806.
2) L-Glutamine => Carbamoyl phosphate. 2 ATP + L-Glutamine + HCO3- + H2O <=> 2 ADP + Orthophosphate + L-Glutamate + Carbamoyl phosphate (R00575, EC 6.3.5.5). Catalysed by carbamoyl-phosphate synthase large subunit: carB (MULP_02966); carbamoyl-phosphate synthase small subunit: carA (MULP_02967).
3) Carbamoyl phosphate => L-Citrulline. Carbamoyl phosphate + L-Ornithine <=> Orthophosphate + L-Citrulline (R01398, EC 2.1.3.3). Catalysed by ornithine carbamoyltransferase: argF (MULP_03145).
4) L-Citrulline => N-(L-Arginino)succinate. ATP + L-Citrulline + L-Aspartate <=> AMP + Diphosphate + N-(L-Arginino)succinate (R01954, EC 6.3.4.5). Catalysed by argininosuccinate synthase: argG (MULP_03143).
5) N-(L-Arginino)succinate => L-Arginine. N-(L-Arginino)succinate <=> Fumarate + L-Arginine (R01086, EC 4.3.2.1). Catalysed by argininosuccinate lyase: argH (MULP_03142).
6) L-Arginine => CO2 + Ammonia. L-Arginine + 2 H2O <=> L-Ornithine + CO2 + 2 Ammonia (R13308, EC 3.5.3.27). Catalysed by arginine dihydrolase: MULP_03866.

[Ornithine biosynthesis, glutamate => ornithine (module M00028, complete in this genome)]
1) L-Glutamate => N-Acetyl-L-glutamate. Acetyl-CoA + L-Glutamate <=> CoA + N-Acetyl-L-glutamate (R00259, EC 2.3.1.1). Catalysed by amino-acid N-acetyltransferase: MULP_02134; glutamate N-acetyltransferase / amino-acid N-acetyltransferase: argJ (MULP_03148); N-acetylglutamate synthase: MULP_00746.
2) N-Acetyl-L-glutamate => N-Acetyl-L-glutamate 5-phosphate. ATP + N-Acetyl-L-glutamate <=> ADP + N-Acetyl-L-glutamate 5-phosphate (R02649, EC 2.7.2.8). Catalysed by acetylglutamate kinase: argB (MULP_03147).
3) N-Acetyl-L-glutamate 5-phosphate => N-Acetyl-L-glutamate 5-semialdehyde. N-Acetyl-L-glutamate 5-semialdehyde + Orthophosphate + NADP+ <=> N-Acetyl-L-glutamate 5-phosphate + NADPH + H+ (R03443, EC 1.2.1.38). Catalysed by N-acetyl-gamma-glutamyl-phosphate reductase: argC (MULP_03149).
4) N-Acetyl-L-glutamate 5-semialdehyde => N-Acetylornithine. N-Acetylornithine + 2-Oxoglutarate <=> N-Acetyl-L-glutamate 5-semialdehyde + L-Glutamate (R02283, EC 2.6.1.11). Catalysed by acetylornithine/N-succinyldiaminopimelate aminotransferase: argD (MULP_03146).
5) N-Acetylornithine <=> L-Ornithine. N-Acetylornithine + L-Glutamate <=> L-Ornithine + N-Acetyl-L-glutamate (R02282, EC 2.3.1.35). Catalysed by glutamate N-acetyltransferase / amino-acid N-acetyltransferase: argJ.

[Further reactions]
- L-Glutamate <=> Ammonia. L-Glutamate + NAD+ + H2O <=> 2-Oxoglutarate + Ammonia + NADH + H+ (R00243, EC 1.4.1.2). Catalysed by glutamate dehydrogenase: gdh (MULP_04069).
- L-Arginine <=> L-Citrulline. L-Arginine + H2O <=> L-Citrulline + Ammonia (R00552, EC 3.5.3.6). Catalysed by arginine deiminase: arcA (MULP_04706).
- L-Glutamine => Ammonia. L-Glutamine + H2O <=> L-Glutamate + Ammonia (R00256, EC 3.5.1.2, 6.3.5.5). Catalysed by carbamoyl-phosphate synthase large subunit: carB; carbamoyl-phosphate synthase small subunit: carA; phosphoribosylformylglycinamidine synthase subunit PurQ / glutaminase: purQ (MULP_05136).
- Urea-1-carboxylate => CO2. Urea-1-carboxylate + H2O <=> 2 CO2 + 2 Ammonia (R00005, EC 3.5.1.54). Catalysed by allophanate hydrolase: MULP_03786.
- Urea => Ammonia + HCO3-. Urea + 2 H2O <=> HCO3- + 2 Ammonia (R13420, EC 3.5.1.5). Catalysed by urease subunit alpha: ureC (MULP_02477); urease subunit beta: ureB (MULP_02476); urease subunit gamma: ureA (MULP_02475).
- 2-Oxoglutarate => L-Glutamate. L-Alanine + 2-Oxoglutarate <=> Pyruvate + L-Glutamate (R00258, EC 2.6.1.2). Catalysed by alanine-synthesizing transaminase: aspC (MULP_00603).

[Modules complete in this genome]
- Ornithine biosynthesis, glutamate => ornithine (M00028)
- Arginine biosynthesis, ornithine => arginine (M00844)
- Ornithine-ammonia cycle (M00978)
